A KEGG organism pathway
Organism: Enhydra lutris kenyoni (northern sea otter) (Eukaryotes > Animals > Mammals > Carnivora)
Genes are placed on KEGG's reference pathway by orthology. The organism may not use every step.

Interactions and regulation (reference wiring, genes placed by orthology):
- L-Glutamate activates 111147676 [GRM1] and 111140968 [GRIA1]/111153762 [GRIA2]/111157250 [GRIA3].
- 111147676 [GRM1] activates 111153498 [GNAQ].
- 111153498 [GNAQ] activates 111141432 [PLCB] group (111141432 [PLCB], 111141620 [PLCB], 111150005 [PLCB], 111162302 [PLCB]).
- 111141432 [PLCB] group activates Diacylglycerol and D-myo-Inositol 1,4,5-trisphosphate.
- D-myo-Inositol 1,4,5-trisphosphate activates ITPR1/ITPR2/ITPR3.
- Diacylglycerol activates 111158087 [PRKCA]/111162208 [PRKCB]/111139613 [PRKCG].
- 111158087 [PRKCA]/111162208 [PRKCB]/111139613 [PRKCG] has lost its interaction with 111157236 [TRPC3].
- Calcium cation activates 111161376 [RYR1].
- 111156347 [ATXN2]/111162230 [ATXN2]/111148516 [ATXN3] activates ITPR1/ITPR2/ITPR3.
- 111141931 [PDYN] activates 111145480 [GRIN1] group (111145480 [GRIN1], 111145775 [GRIN1], 111156070 [GRIN2A], 111142166 [GRIN2B], 111160373 [GRIN2C], 111160688 [GRIN2D], 111146052 [GRIN3A], 111161771 [GRIN3B]).
- 111143490 [OMA1] activates OPA1.
- 111158087 [PRKCA]/111162208 [PRKCB]/111139613 [PRKCG] inhibits 111157236 [TRPC3].
- 111149653 [SPTBN2] inhibits 111147676 [GRM1].
- 111148516 [ATXN3] indirectly inhibits the complex of PSMA6 group (PSMA6, PSMA2, PSMA4, PSMA7, PSMA8, PSMA5, PSMA1, PSMA3, PSMB6, PSMB7, PSMB3, PSMB2, PSMB5, PSMB1, 111161949 [PSMB4], 111162024 [PSMB4]) + PSMC3 group (PSMC3, PSMD2, PSMD4, PSMD14, ADRM1, SEM1, 111155299 [PSMC2], 111148465 [PSMC1], 111161514 [PSMC4], 111139115 [PSMC6], 111158036 [PSMC5], 111143971 [PSMD1], 111151573 [PSMD3], 111156408 [PSMD9], 111158181 [PSMD12], 111151359 [PSMD11], 111144078 [PSMD6], 111152968 [PSMD7], 111149610 [PSMD13], 111161550 [PSMD8]).
- The complex of 111158091 [ERN1] + 111145476 [TRAF2]/111146100 [TRAF2] activates 111147502 [MAP3K5].
- 111147502 [MAP3K5] activates 111144860 [JNK]/111154016 [JNK]/111158897 [JNK].
- 111152753 [ATXN1]/111156718 [ATXN1] inhibits 111149712 [TIP60].
- The complex of 111149712 [TIP60] + 111153212 [NR1F1] has lost its interaction with ITPR1, 111156353 [ATP2A] group (111156353 [ATP2A], 111158763 [ATP2A], 111159008 [ATP2A], 111162286 [ATP2A]), 111157236 [TRPC3], 111144151 [SLC1A6] and 111147676 [GRM1].
- 111149427 [AMBRA1] activates 111150658 [BECN]/111151520 [BECN] by phosphorylation.
- 111148516 [ATXN3] has lost its interaction with 111150658 [BECN]/111151520 [BECN].
- 111154883 [MTOR] inhibits 111140006 [ULK1]/111139478 [ULK2] by phosphorylation.
- 111142649 [PIK3C3] activates 1-Phosphatidyl-1D-myo-inositol 3-phosphate.
- 1-Phosphatidyl-1D-myo-inositol 3-phosphate activates 111145977 [WIPI1_2]/111158171 [WIPI1_2].
- 111148489 [ATG2]/111149620 [ATG2] binds 111145977 [WIPI1_2]/111158171 [WIPI1_2].
- TBPL2/TBPL1/TBP has lost its interaction with 111160084 [XBP1] and 111150290 [MYOD1].
- TBPL2/TBPL1/TBP inhibits 111141790 [RBPSUH]/111148915 [RBPSUH], 111157856 [SP1], 111143150 [TFIIB] and 111147786 [NFYA].
- 111155225 [RELN] activates 111153544 [VLDLR].
- 111153544 [VLDLR] binds DAB1.
- DAB1 activates 111147545 [PIK3CA_B_D] group (111147545 [PIK3CA_B_D], 111154641 [PIK3CA_B_D], 111155003 [PIK3CA_B_D], 111143470 [PIK3R1_2_3], 111143790 [PIK3R1_2_3], 111155224 [PIK3R1_2_3]).
- 111147545 [PIK3CA_B_D] group activates 111148765 [AKT]/111150885 [AKT]/111161374 [AKT].

Genes:
- 111142649: phosphatidylinositol 3-kinase catalytic subunit type 3 isoform X1 [K00914; EC 2.7.1.137]
- 111147545: phosphatidylinositol 4,5-bisphosphate 3-kinase catalytic subunit alpha isoform [K00922; EC 2.7.1.153]
- 111154641: phosphatidylinositol 4,5-bisphosphate 3-kinase catalytic subunit delta isoform isoform X1 [K00922; EC 2.7.1.153]
- 111155003: LOW QUALITY PROTEIN: phosphatidylinositol 4,5-bisphosphate 3-kinase catalytic subunit beta isoform [K00922; EC 2.7.1.153]
- 111143470: phosphoinositide-3-kinase regulatory subunit alpha/beta/delta [K02649]
- 111143790: phosphoinositide-3-kinase regulatory subunit alpha/beta/delta [K02649]
- 111155224: phosphoinositide-3-kinase regulatory subunit alpha/beta/delta [K02649]
- 111158087: protein kinase C alpha type isoform X1 [K02677; EC 2.7.11.13]
- PSMA1 (111159417): proteasome subunit alpha type-1 [K02725; EC 3.4.25.1]
- PSMA2 (111157026): proteasome subunit alpha type-2 [K02726; EC 3.4.25.1]
- PSMA3 (111140663): proteasome subunit alpha type-3 isoform X1 [K02727; EC 3.4.25.1]
- PSMA4 (111152671): proteasome subunit alpha type-4 [K02728; EC 3.4.25.1]
- PSMA5 (111143461): proteasome subunit alpha type-5 [K02729; EC 3.4.25.1]
- PSMA6 (111161782): proteasome subunit alpha type-6 [K02730; EC 3.4.25.1]
- PSMA7 (111141333): proteasome subunit alpha type-7 isoform X1 [K02731; EC 3.4.25.1]
- PSMA8 (111142650): LOW QUALITY PROTEIN: proteasome subunit alpha type-7-like [K02731; EC 3.4.25.1]
- PSMB1 (111158705): proteasome subunit beta type-1 [K02732; EC 3.4.25.1]
- PSMB2 (111143148): proteasome subunit beta type-2 isoform X1 [K02734; EC 3.4.25.1]
- PSMB3 (111151691): proteasome subunit beta type-3 [K02735; EC 3.4.25.1]
- 111161949: proteasome subunit beta type-4 isoform X1 [K02736; EC 3.4.25.1]
- 111162024: proteasome subunit beta type-4 isoform X1 [K02736; EC 3.4.25.1]
- PSMB5 (111139193): proteasome subunit beta type-5 [K02737; EC 3.4.25.1]
- PSMB6 (111161100): proteasome subunit beta type-6 [K02738; EC 3.4.25.1]
- PSMB7 (111146069): proteasome subunit beta type-7 [K02739; EC 3.4.25.1]
- PSMD2 (111148031): 26S proteasome regulatory subunit N1 [K03028]
- PSMD4 (111161952): 26S proteasome regulatory subunit N10 [K03029]
- PSMD14 (111140976): 26S proteasome non-ATPase regulatory subunit 14 [K03030]
- 111161550: 26S proteasome regulatory subunit N12 [K03031]
- 111143971: 26S proteasome regulatory subunit N2 [K03032]
- 111151573: 26S proteasome regulatory subunit N3 [K03033]
- 111158181: 26S proteasome regulatory subunit N5 [K03035]
- 111151359: 26S proteasome regulatory subunit N6 [K03036]
- 111144078: 26S proteasome regulatory subunit N7 [K03037]
- 111152968: 26S proteasome regulatory subunit N8 [K03038]
- 111149610: 26S proteasome regulatory subunit N9 [K03039]
- 111155299: 26S proteasome regulatory subunit T1 [K03061]
- 111148465: 26S proteasome regulatory subunit T2 [K03062]
- 111161514: 26S proteasome regulatory subunit T3 [K03063]
- 111139115: 26S proteasome regulatory subunit T4 [K03064]
- PSMC3 (111149577): 26S proteasome regulatory subunit T5 [K03065]
- 111158036: 26S proteasome regulatory subunit T6 [K03066]
- TBPL2 (111140634): transcription initiation factor TFIID TATA-box-binding protein [K03120]
- TBPL1 (111147566): transcription initiation factor TFIID TATA-box-binding protein [K03120]
- TBP (111158703): transcription initiation factor TFIID TATA-box-binding protein [K03120]
- 111143150: transcription initiation factor IIB [K03124]
- 111145476: TNF receptor-associated factor 2-like [K03173; EC 2.3.2.27]
- 111146100: TNF receptor-associated factor 2 isoform X1 [K03173; EC 2.3.2.27]
- 111162543: voltage-dependent calcium channel P/Q type alpha-1A [K04344]
- 111147502: mitogen-activated protein kinase kinase kinase 5 isoform X1 [K04426; EC 2.7.11.25]
- 111144860: mitogen-activated protein kinase 8 [K04440; EC 2.7.11.24]
- 111154016: mitogen-activated protein kinase 10 isoform X1 [K04440; EC 2.7.11.24]
- 111158897: mitogen-activated protein kinase 9 isoform X1 [K04440; EC 2.7.11.24]
- 111148765: RAC-alpha serine/threonine-protein kinase isoform X1 [K04456; EC 2.7.11.1]
- 111150885: RAC-gamma serine/threonine-protein kinase isoform X1 [K04456; EC 2.7.11.1]
- 111161374: RAC-beta serine/threonine-protein kinase [K04456; EC 2.7.11.1]
- 111147676: metabotropic glutamate receptor 1 [K04603]
- 111153498: guanine nucleotide-binding protein G(q) subunit alpha [K04634]
- 111157856: transcription factor Sp1 [K04684]
- KCNC3 (111160726): potassium voltage-gated channel Shaw-related subfamily C member 3 [K04889]
- KCND3 (111143345): potassium voltage-gated channel Shal-related subfamily D member 3 [K04893]
- ITPR1 (111144005): inositol 1,4,5-triphosphate receptor type 1 [K04958]
- ITPR2 (111159979): inositol 1,4,5-triphosphate receptor type 2 [K04959]
- ITPR3 (111152507): inositol 1,4,5-triphosphate receptor type 3 [K04960]
- 111161376: LOW QUALITY PROTEIN: ryanodine receptor 1 [K04961]
- 111157236: transient receptor potential cation channel subfamily C member 3 [K04966]
- 111140968: glutamate receptor 1 [K05197]
- 111153762: glutamate receptor 2 [K05198]
- 111157250: glutamate receptor 3 [K05199]
- 111145480: glutamate receptor ionotropic, NMDA 1 [K05208]
- 111145775: glutamate receptor ionotropic, NMDA 1 [K05208]
- 111156070: glutamate receptor ionotropic, NMDA 2A [K05209]
- 111142166: glutamate receptor ionotropic, NMDA 2B [K05210]
- 111160373: glutamate receptor ionotropic, NMDA 2C [K05211]
- 111160688: glutamate receptor ionotropic, NMDA 2D [K05212]
- 111146052: glutamate receptor ionotropic, NMDA 3A [K05213]
- 111161771: glutamate receptor ionotropic, NMDA 3B [K05214]
- 111144151: excitatory amino acid transporter 4 isoform X1 [K05617]
- 111156353: sarcoplasmic/endoplasmic reticulum calcium ATPase 2 isoform X1 [K05853; EC 7.2.2.10]
- 111158763: sarcoplasmic/endoplasmic reticulum calcium ATPase 3 isoform X1 [K05853; EC 7.2.2.10]
- 111159008: LOW QUALITY PROTEIN: sarcoplasmic/endoplasmic reticulum calcium ATPase 3-like [K05853; EC 7.2.2.10]
- 111162286: sarcoplasmic/endoplasmic reticulum calcium ATPase 1 isoform X1 [K05853; EC 7.2.2.10]
- 111141432: 1-phosphatidylinositol 4,5-bisphosphate phosphodiesterase beta-1 [K05858; EC 3.1.4.11]
- 111141620: 1-phosphatidylinositol 4,5-bisphosphate phosphodiesterase beta-4 isoform X1 [K05858; EC 3.1.4.11]
- 111150005: 1-phosphatidylinositol 4,5-bisphosphate phosphodiesterase beta-3 isoform X1 [K05858; EC 3.1.4.11]
- 111162302: 1-phosphatidylinositol 4,5-bisphosphate phosphodiesterase beta-2 isoform X1 [K05858; EC 3.1.4.11]
- VDAC1 (111141207): voltage-dependent anion channel protein 1 [K05862]
- 111144412: ADP\/ATP translocase 1 [K05863]
- 111157056: ADP\/ATP translocase 4 [K05863]
- 111157123: ADP\/ATP translocase 3 [K05863]
- 111157245: ADP\/ATP translocase 2 [K05863]
- 111141790: recombining binding protein suppressor of hairless [K06053]
- 111148915: recombining binding protein suppressor of hairless [K06053]
- 111155225: reelin [K06249; EC 3.4.21.-]
- ADRM1 (111141807): 26S proteasome regulatory subunit N13 [K06691]
- 111156408: 26S proteasome regulatory subunit N4 [K06693]
- 111154883: serine/threonine-protein kinase mTOR [K07203; EC 2.7.11.1]
- 111147786: nuclear transcription factor Y, alpha [K08064]
- 111139478: serine/threonine-protein kinase ULK2 [K08269; EC 2.7.11.1]
- 111149764: autophagy-related protein 13 [K08331]
- 111155119: phosphoinositide 3-kinase regulatory subunit 4 [K08333; EC 2.7.11.1]
- 111150658: beclin [K08334]
- 111151520: beclin [K08334]
- 111153212: RAR-related orphan receptor alpha [K08532]
- 111141900: cytochrome c [K08738]
- 111142635: cytochrome c [K08738]
- 111147305: cytochrome c [K08738]
- 111158091: serine/threonine-protein kinase/endoribonuclease IRE1 [K08852; EC 2.7.11.1, 3.1.26.-]
- AFG3L2 (111142403): AFG3-like protein 2 [K08956; EC 3.4.24.-]
- 111160084: LOW QUALITY PROTEIN: X-box-binding protein 1 [K09027]
- 111150290: myogenic factor 3 [K09064]
- 111145350: peptidyl-prolyl cis-trans isomerase F, mitochondrial [K09565; EC 5.2.1.8]
- SEM1 (111147630): LOW QUALITY PROTEIN: 26S proteasome complex subunit SEM1 [K10881]
- 111149712: histone acetyltransferase KAT5 isoform X1 [K11304; EC 2.3.1.48]
- 111148516: ataxin-3 isoform X1 [K11863; EC 3.4.22.-]
- 111141365: nucleolar protein 56 [K14564]
- VDAC2 (111145442): voltage-dependent anion channel protein 2 [K15040]
- VDAC3 (111144425): voltage-dependent anion channel protein 3 [K15041]
- 111141931: proenkephalin-B [K15840]
- OPA1 (111155040): dynamin-like 120 kDa protein, mitochondrial isoform X1 [K17079; EC 3.6.5.5]
- 111155388: RB1-inducible coiled-coil protein 1 [K17589]
- TWNK (111145384): twinkle protein, mitochondrial [K17680; EC 5.6.2.3]
- 111162436: beclin 1-associated autophagy-related key regulator [K17889]
- 111148489: autophagy-related protein 2 [K17906]
- 111149620: autophagy-related protein 2 [K17906]
- 111145977: autophagy-related protein 18 [K17908]
- 111158171: autophagy-related protein 18 [K17908]
- 111149427: activating molecule in BECN1-regulated autophagy protein 1 [K17985]
- 111157460: ataxin-10 [K19323]
- 111153053: protein BEAN1 [K19324]
- 111162208: protein kinase C beta type isoform X1 [K19662; EC 2.7.11.13]
- 111139613: protein kinase C gamma type [K19663; EC 2.7.11.13]
- 111158002: autophagy-related protein 101 [K19730]
- 111153544: very low-density lipoprotein receptor [K20053]
- DAB1 (111143422): disabled homolog 1 [K20054]
- 111139491: capicua transcriptional repressor [K20225]
- 111145292: calcium uniporter protein, mitochondrial [K20858]
- 111144899: nuclear receptor-binding factor 2 [K21246]
- 111140006: serine/threonine-protein kinase ULK1 [K21357; EC 2.7.11.1]
- 111143490: metalloendopeptidase OMA1, mitochondrial isoform X1 [K23010; EC 3.4.24.-]
- 111152753: ataxin-1 [K23616]
- 111156718: ataxin-1 [K23616]
- 111156347: ataxin-2 isoform X1 [K23625]
- 111162230: LOW QUALITY PROTEIN: ataxin-2-like protein [K23625]
- 111147058: fibroblast growth factor 14 isoform X1 [K23920]
- 111149653: spectrin beta, non-erythrocytic 2 [K23932]

The pathway described above: Spinocerebellar ataxia - Enhydra lutris kenyoni (northern sea otter)
KEGG pathway elk05017
Class: Human Diseases > Neurodegenerative disease
